Pathway: Pentose and glucuronate interconversions - Natronosporangium hydrolyticum
KEGG pathway nhy00040
Organism: Natronosporangium hydrolyticum (Prokaryotes > Bacteria > Actinomycetota > Natronosporangium)
Projected from a reference pathway through KEGG orthologs, so not all of it need apply to this organism.
Only part of this genome's gene assignments is listed here.
Class: Metabolism > Carbohydrate metabolism

Reactions
- UDP-glucose <=> UDP-glucuronate. UDP-glucose + H2O + 2 NAD+ <=> UDP-glucuronate + 2 NADH + 2 H+ (R00286, EC 1.1.1.22). Catalysed by UDPglucose 6-dehydrogenase: JQS43_14615, JQS43_20585.
- D-Xylulose <=> D-Xylulose 5-phosphate. ATP + D-Xylulose <=> ADP + D-Xylulose 5-phosphate (R01639, EC 2.7.1.17). Catalysed by xylulokinase: xylB (JQS43_19420).
- D-Glucose 1-phosphate => UDP-glucose. UTP + D-Glucose 1-phosphate <=> Diphosphate + UDP-glucose (R00289, EC 2.7.7.9). Catalysed by UTP--glucose-1-phosphate uridylyltransferase: JQS43_21330.
- D-Glucuronate <=> D-Fructuronate (R01482, EC 5.3.1.12). Catalysed by glucuronate isomerase: uxaC (JQS43_05410).
- D-Fructuronate <=> D-Mannonate. D-Mannonate + NAD+ <=> D-Fructuronate + NADH + H+ (R02454, EC 1.1.1.57). Catalysed by fructuronate reductase: JQS43_05400.
- D-Galacturonate <=> D-Tagaturonate (R01983, EC 5.3.1.12). Catalysed by glucuronate isomerase: uxaC.
- L-Xylulose <=> L-Xylulose 1-phosphate. ATP + L-Xylulose <=> ADP + L-Xylulose 1-phosphate (R01902, EC 2.7.1.5). Catalysed by rhamnulokinase: JQS43_17420.
- L-Xylulose <=> L-Lyxose (R01906, EC 5.3.1.-). Catalysed by L-rhamnose isomerase / sugar isomerase: rhaI (JQS43_17410).
- 2-Dehydro-3-deoxy-D-xylonate => 2,5-Dioxopentanoate. 2-Dehydro-3-deoxy-D-xylonate <=> 2,5-Dioxopentanoate + H2O (R09186, EC 4.2.1.141). Catalysed by 2-dehydro-3-deoxy-D-arabinonate dehydratase: JQS43_03110.
- D-Xylose <=> D-Xylulose (R01432, EC 5.3.1.5). Catalysed by xylose isomerase: JQS43_14415, JQS43_19425.
- Xylitol => D-Xylose. Xylitol + Oxygen <=> D-Xylose + Hydrogen peroxide (R07152, EC 1.1.3.41). Catalysed by alditol oxidase: JQS43_17000.
- Pectate => 4-(4-Deoxy-alpha-D-gluc-4-enuronosyl)-D-galacturonate. Pectate <=> 4-(4-Deoxy-alpha-D-gluc-4-enuronosyl)-D-galacturonate + Pectate (R02361, EC 4.2.2.2). Catalysed by pectate lyase: JQS43_05385, JQS43_05390, JQS43_16595.
- 2-Dehydro-3-deoxy-D-gluconate <=> (4S)-4,6-Dihydroxy-2,5-dioxohexanoate. 2-Dehydro-3-deoxy-D-gluconate + NAD+ <=> (4S)-4,6-Dihydroxy-2,5-dioxohexanoate + NADH + H+ (R01542, EC 1.1.1.127). Catalysed by 2-dehydro-3-deoxy-D-gluconate 5-dehydrogenase: JQS43_14805.
- D-Ribulose 5-phosphate <=> D-Xylulose 5-phosphate (R01529, EC 5.1.3.1). Catalysed by ribulose-phosphate 3-epimerase: rpe (JQS43_12355).
- D-Ribulose <=> D-Ribulose 5-phosphate. ATP + D-Ribulose <=> ADP + D-Ribulose 5-phosphate (R01526, EC 2.7.1.16). Catalysed by ribulokinase: JQS43_05590.
- L-Ribulose <=> L-Ribulose 5-phosphate. ATP + L-Ribulose <=> ADP + L-Ribulose 5-phosphate (R02439, EC 2.7.1.16). Catalysed by ribulokinase: JQS43_05590.
